Organism: Digitaria exilis
Source: MapMan bin assignment (PLAZA 5.0)

Genes assigned to this bin (5):
Dexi4A01G0002590 Dexi4B01G0002650 Dexi8A01G0005600 Dexi8B01G0004820 DexiUA01G0023420

MapMan bin: Protein biosynthesis > translation initiation > Pre-Initiation Complex (PIC) module > eIF2 Met-tRNA binding factor activity > eIF2 Met-tRNA binding factor complex > component eIF2-gamma
Identifier: 17.4.1.2.1.3
Parent bin: Protein biosynthesis > translation initiation > Pre-Initiation Complex (PIC) module > eIF2 Met-tRNA binding factor activity > eIF2 Met-tRNA binding factor complex
